# CSPG4
Organism: Gallus gallus

Receptors in cell-cell communication lists:
- ITGA3: listed by ConnectomeDB2025; inferred from the human pair; PMID 15181153
- ITGB1 (Integrin beta-1): listed by ConnectomeDB2025; inferred from the human pair; PMID 15181153
- LGALS3: listed by ConnectomeDB2025; inferred from the human pair; PMID 15181153